Steroid degradation - Streptomyces phaeoluteigriseus
KEGG pathway sphw00984
Organism: Streptomyces phaeoluteigriseus (Prokaryotes > Bacteria > Actinomycetota > Streptomyces)
The steps and any description are KEGG's general ones. This genome's genes are matched to them by orthology.
Class: Metabolism > Xenobiotics biodegradation and metabolism

## Reactions
  Cholesterol => Cholest-4-en-3-one. Cholesterol + Oxygen <=> Cholest-4-en-3-one + Hydrogen peroxide (R01459, EC 1.1.3.6). Catalysed by cholesterol oxidase: NFX46_04195, NFX46_31455.
  Cholest-4-en-3-one => Delta4-Dafachronic acid. Cholest-4-en-3-one + 6 Reduced ferredoxin + 6 H+ + 3 Oxygen <=> Delta4-Dafachronic acid + 6 Oxidized ferredoxin + 4 H2O (R11357, EC 1.14.15.29). Catalysed by cholest-4-en-3-one 26-monooxygenase: NFX46_32455.
  3-Hydroxy-9,10-secoandrosta-1,3,5(10)-triene-9,17-dione => 3,4-Dihydroxy-9,10-secoandrosta-1,3,5(10)-triene-9,17-dione. 3-Hydroxy-9,10-secoandrosta-1,3,5(10)-triene-9,17-dione + Reduced FMN + Oxygen <=> 3,4-Dihydroxy-9,10-secoandrosta-1,3,5(10)-triene-9,17-dione + FMN + H2O (R09819, EC 1.14.14.12). Catalysed by 3-hydroxy-9,10-secoandrosta-1,3,5(10)-triene-9,17-dione monooxygenase reductase component: NFX46_37375.
  3-[(3aS,4S,7aS)-7a-Methyl-1,5-dioxo-octahydro-1H-inden-4-yl]propanoate => 3-[(3aS,4S,7aS)-7a-Methyl-1,5-dioxo-octahydro-1H-inden-4-yl]propanoyl-CoA. ATP + 3-[(3aS,4S,7aS)-7a-Methyl-1,5-dioxo-octahydro-1H-inden-4-yl]propanoate + CoA <=> AMP + Diphosphate + 3-[(3aS,4S,7aS)-7a-Methyl-1,5-dioxo-octahydro-1H-inden-4-yl]propanoyl-CoA (R10769, EC 6.2.1.41). Catalysed by HIP---CoA ligase: NFX46_37245.
